Protein homeostasis > proteolysis > metallopeptidase activities > FtsH endopeptidase activities > FtsH plastidial protease complexes
Aquilegia oxysepala, MapMan bin assignment (PLAZA 5.0)

Identifier: 19.4.5.8.2
Parent bin: Protein homeostasis > proteolysis > metallopeptidase activities > FtsH endopeptidase activities
Child terms with annotated genes: Protein homeostasis > proteolysis > metallopeptidase activities > FtsH endopeptidase activities > FtsH plastidial protease complexes > component FtsH1/2/5/6/8 (2); Protein homeostasis > proteolysis > metallopeptidase activities > FtsH endopeptidase activities > FtsH plastidial protease complexes > component FtsH7/9 (1)

Protein homeostasis > proteolysis > metallopeptidase activities > FtsH endopeptidase activities > FtsH plastidial protease complexes > component FtsH1/2/5/6/8 (2):
Aqoxy4G00233, Aqoxy6G01762

Protein homeostasis > proteolysis > metallopeptidase activities > FtsH endopeptidase activities > FtsH plastidial protease complexes > component FtsH7/9 (1):
Aqoxy4G02662
